# Propanoate metabolism - Thermoproteus tenax
KEGG pathway ttn00640
Organism: Thermoproteus tenax (Prokaryotes > Archaea > Thermoproteota > Thermoproteus)
Projected from a reference pathway through KEGG orthologs, so not all of it need apply to this organism.
Class: Metabolism > Carbohydrate metabolism

[Reactions]
- Oxaloacetate + Propanoyl-CoA <=> 2-Methylcitrate. 2-Methylcitrate + CoA <=> Propanoyl-CoA + Oxaloacetate + H2O (R00931, EC 2.3.3.5). Catalysed by 2-methylcitrate synthase: cis1 (TTX_0497), cis2 (TTX_1513).
- 2-Methylcitrate => (Z)-But-2-ene-1,2,3-tricarboxylate. 2-Methylcitrate <=> (Z)-But-2-ene-1,2,3-tricarboxylate + H2O (R04424, EC 4.2.1.79). Catalysed by 2-methylcitrate dehydratase: prpD (TTX_1495).
- (Z)-But-2-ene-1,2,3-tricarboxylate <=> (2S,3R)-3-Hydroxybutane-1,2,3-tricarboxylate. (2S,3R)-3-Hydroxybutane-1,2,3-tricarboxylate <=> (Z)-But-2-ene-1,2,3-tricarboxylate + H2O (R04425, EC 4.2.1.99). Catalysed by aconitate hydratase A / 2-methylisocitrate dehydratase: acn (TTX_0493).
- (2S,3R)-3-Hydroxybutane-1,2,3-tricarboxylate <=> Succinate. (2S,3R)-3-Hydroxybutane-1,2,3-tricarboxylate <=> Pyruvate + Succinate (R00409, EC 4.1.3.30). Catalysed by methylisocitrate lyase: prpB (TTX_1496).
- Propanoyl-CoA <=> Propionyladenylate. Propionyladenylate + CoA <=> AMP + Propanoyl-CoA (R00926, EC 6.2.1.1). Catalysed by acetyl-CoA synthetase: acs (TTX_0277), acs (TTX_0565), acs-2 (TTX_1117), acs (TTX_1437), acs-2 (TTX_1760).
- Propionyladenylate <=> Propanoate. ATP + Propanoate <=> Diphosphate + Propionyladenylate (R01354, EC 6.2.1.1). Catalysed by acetyl-CoA synthetase: acs, acs-2.
- Propanoate <=> Propanoyl-CoA. ATP + Propanoate + CoA <=> ADP + Orthophosphate + Propanoyl-CoA (R00920, EC 6.2.1.13). Catalysed by acetate---CoA ligase (ADP-forming) subunit alpha: TTX_1654, TTX_2016; acetate---CoA ligase (ADP-forming) subunit beta: acd (TTX_2015).
- Propanoyl-CoA => 2-Oxobutanoate. 2 Oxidized ferredoxin + 2-Oxobutanoate + CoA <=> 2 Reduced ferredoxin + Propanoyl-CoA + CO2 + 2 H+ (R01199, EC 1.2.7.1). Catalysed by pyruvate ferredoxin oxidoreductase alpha subunit: oorA (TTX_0209), oorA (TTX_1785), oorA (TTX_2034); pyruvate ferredoxin oxidoreductase beta subunit: oorB (TTX_0210), oorB (TTX_1786), oorB (TTX_2033); pyruvate ferredoxin oxidoreductase delta subunit: oorD (TTX_1784), oorD (TTX_2035); pyruvate ferredoxin oxidoreductase gamma subunit: oorC (TTX_1782), oorC (TTX_2036).
- Enzyme N6-(dihydrolipoyl)lysine => Enzyme N6-(lipoyl)lysine. Enzyme N6-(dihydrolipoyl)lysine + NAD+ <=> Enzyme N6-(lipoyl)lysine + NADH + H+ (R07618, EC 1.8.1.4). Catalysed by dihydrolipoyl dehydrogenase: lpd-1 (TTX_0334).
- Propanoate <=> Propanoyl-CoA. Acetyl-CoA + Propanoate <=> Acetate + Propanoyl-CoA (R00928, EC 2.8.3.1). Catalysed by propionate CoA-transferase: TTX_0139.
- beta-Alanine <=> 3-Oxopropanoate. beta-Alanine + 2-Oxoglutarate <=> 3-Oxopropanoate + L-Glutamate (R00908, EC 2.6.1.19). Catalysed by 4-aminobutyrate aminotransferase: gabT (TTX_0944).
- Succinate <=> Succinyl-CoA. ATP + Succinate + CoA <=> ADP + Orthophosphate + Succinyl-CoA (R00405, EC 6.2.1.5). Catalysed by succinyl-CoA synthetase alpha subunit: sucD (TTX_0922); succinyl-CoA synthetase beta subunit: sucC (TTX_0921).
- (S)-Lactate <=> Lactoyl-CoA. Lactoyl-CoA + Propanoate <=> (S)-Lactate + Propanoyl-CoA (R01449, EC 2.8.3.1). Catalysed by propionate CoA-transferase: TTX_0139.

[Compounds on the reference map, across all species]
Acetyl-CoA; Succinate; Thiamin diphosphate; Malonyl-CoA; Succinyl-CoA; beta-Alanine; Propanoyl-CoA; 2-Oxobutanoate; Glycerone phosphate; Propanoate; (S)-Lactate; 3-Oxopropanoate; (S)-Lactaldehyde; Propanal; Acrylic acid; Methylglyoxal; Propane-1,2-diol; (S)-Methylmalonyl-CoA; Propynoate; Lactoyl-CoA; Propenoyl-CoA; 3-Hydroxypropanoate; (R)-Methylmalonyl-CoA; Methylmalonate; 2-Methylcitrate; beta-Alanyl-CoA; Propanoyl phosphate; (Z)-But-2-ene-1,2,3-tricarboxylate; (2S,3R)-3-Hydroxybutane-1,2,3-tricarboxylate; Hydroxyacetone; 3-Hydroxypropionyl-CoA; Propane-1-ol; Propionyladenylate; 2-Hydroxybutanoic acid; 3-Oxopropionyl-CoA; (S)-Methylmalonate semialdehyde; Enzyme N6-(lipoyl)lysine; Enzyme N6-(dihydrolipoyl)lysine; 2-(alpha-Hydroxypropyl)thiamine diphosphate; Enzyme N6-(S-propyldihydrolipoyl)lysine; 2-Methyl-trans-aconitate

[Modules complete in this genome]
- Methylcitrate cycle (M00982)

[Related pathways]
- Glycolysis / Gluconeogenesis; Citrate cycle (TCA cycle); Glycine, serine and threonine metabolism; Cysteine and methionine metabolism; Valine, leucine and isoleucine degradation; beta-Alanine metabolism; Pyruvate metabolism; C5-Branched dibasic acid metabolism; Pantothenate and CoA biosynthesis
